O-Antigen nucleotide sugar biosynthesis - Azorhizobium caulinodans
KEGG pathway azc00541
Organism: Azorhizobium caulinodans (Prokaryotes > Bacteria > Alphaproteobacteria > Azorhizobium)
The steps and any description are KEGG's general ones. This genome's genes are matched to them by orthology.
Class: Metabolism > Glycan biosynthesis and metabolism

## dTDP-L-Rha biosynthesis, Glc-1P => dTDP-L-Rha (module M00793, complete in this genome)
(1) D-Glucose 1-phosphate => dTDP-glucose. dTTP + D-Glucose 1-phosphate <=> Diphosphate + dTDP-glucose (R02328, EC 2.7.7.24). Catalysed by glucose-1-phosphate thymidylyltransferase: oac3 (AZC_1831).
(2) dTDP-glucose => dTDP-4-oxo-6-deoxy-D-glucose. dTDP-glucose <=> dTDP-4-oxo-6-deoxy-D-glucose + H2O (R06513, EC 4.2.1.46). Catalysed by dTDP-glucose 4,6-dehydratase: oac1 (AZC_1833).
(3) dTDP-4-oxo-6-deoxy-D-glucose <=> dTDP-4-dehydro-beta-L-rhamnose (R06514, EC 5.1.3.13). Catalysed by dTDP-4-dehydrorhamnose 3,5-epimerase: AZC_3477, AZC_1834.
(4) dTDP-4-dehydro-beta-L-rhamnose => dTDP-L-rhamnose. dTDP-L-rhamnose + NADP+ <=> dTDP-4-dehydro-beta-L-rhamnose + NADPH + H+ (R02777, EC 1.1.1.133). Catalysed by dTDP-4-dehydrorhamnose reductase: oac2 (AZC_1832).

## GDP-D-Rha4N biosynthesis, Fru-6P => GDP-D-Rha4N (module M01006, complete in this genome)
(1) D-Fructose 6-phosphate => D-Mannose 6-phosphate. D-Mannose 6-phosphate <=> D-Fructose 6-phosphate (R00772, EC 5.3.1.8). Catalysed by mannose-1-phosphate guanylyltransferase / mannose-6-phosphate isomerase: AZC_0057.
(2) D-Mannose 6-phosphate <=> D-Mannose 1-phosphate (R01818, EC 5.4.2.8). Catalysed by phosphomannomutase / phosphoglucomutase: AZC_0285.
(3) D-Mannose 1-phosphate <=> GDP-mannose. GTP + D-Mannose 1-phosphate <=> Diphosphate + GDP-mannose (R00885, EC 2.7.7.13). Catalysed by mannose-1-phosphate guanylyltransferase / mannose-6-phosphate isomerase: AZC_0057.
(4) GDP-mannose => GDP-4-dehydro-6-deoxy-D-mannose. GDP-mannose <=> GDP-4-dehydro-6-deoxy-D-mannose + H2O (R00888, EC 4.2.1.47). Catalysed by GDPmannose 4,6-dehydratase: AZC_0054.
(5) GDP-4-dehydro-6-deoxy-D-mannose => GDP-4-amino-4,6-dideoxy-alpha-D-mannose. GDP-4-amino-4,6-dideoxy-alpha-D-mannose + 2-Oxoglutarate <=> GDP-4-dehydro-6-deoxy-D-mannose + L-Glutamate (R10460, EC 2.6.1.102). Catalysed by perosamine synthetase: AZC_3470, AZC_3423.

## GDP-D-Rha biosynthesis, GDP-Man => GDP-D-Rha (module M01018, complete in this genome)
(1) GDP-mannose => GDP-4-dehydro-6-deoxy-D-mannose. Reaction R00888 (AZC_0054), as in step 4 of module M01006.
(2) GDP-4-dehydro-6-deoxy-D-mannose => GDP-6-deoxy-D-mannose. GDP-6-deoxy-D-mannose + NAD+ <=> GDP-4-dehydro-6-deoxy-D-mannose + NADH + H+ (R03397, EC 1.1.1.281). Catalysed by GDP-4-dehydro-6-deoxy-D-mannose reductase: AZC_0053. Alternatively: GDP-6-deoxy-D-mannose + NADP+ <=> GDP-4-dehydro-6-deoxy-D-mannose + NADPH + H+ (R03399, EC 1.1.1.281). Catalysed by GDP-4-dehydro-6-deoxy-D-mannose reductase: AZC_0053.

## CDP-Abe biosynthesis, Glc-1P => CDP-Abe (module M01030, partly present)
(1) D-Glucose 1-phosphate <=> CDP-glucose. CTP + D-Glucose 1-phosphate <=> Diphosphate + CDP-glucose (R00956, EC 2.7.7.33). Catalysed by glucose-1-phosphate cytidylyltransferase: AZC_3480.
(2) CDP-glucose => CDP-4-dehydro-6-deoxy-D-glucose. CDP-glucose <=> CDP-4-dehydro-6-deoxy-D-glucose + H2O (R02426, EC 4.2.1.45). Catalysed by CDP-glucose 4,6-dehydratase: AZC_3479.
(3) CDP-4-dehydro-6-deoxy-D-glucose => CDP-4-dehydro-3,6-dideoxy-D-glucose. Reaction R03391 or R03392. No gene is listed for this step.
(4) CDP-4-dehydro-3,6-dideoxy-D-glucose => CDP-abequose. Reaction R08711. No gene is listed for this step.

## Further reactions
- UDP-glucose => UDP-glucuronate. UDP-glucose + H2O + 2 NAD+ <=> UDP-glucuronate + 2 NADH + 2 H+ (R00286, EC 1.1.1.22). Catalysed by UDPglucose 6-dehydrogenase: AZC_2260.
- GDP-4-dehydro-6-deoxy-D-mannose => GDP-L-fucose. GDP-L-fucose + NADP+ <=> GDP-4-dehydro-6-deoxy-D-mannose + NADPH + H+ (R05692, EC 1.1.1.271). Catalysed by GDP-L-fucose synthase: AZC_3850.
- UDP-N-acetyl-alpha-D-glucosamine <=> UDP-N-acetyl-D-mannosamine (R00420, EC 5.1.3.14). Catalysed by UDP-N-acetylglucosamine 2-epimerase (non-hydrolysing): AZC_3215.
- D-Glucose 1-phosphate <=> UDP-glucose. UTP + D-Glucose 1-phosphate <=> Diphosphate + UDP-glucose (R00289, EC 2.7.7.9). Catalysed by UTP--glucose-1-phosphate uridylyltransferase: AZC_0162.
- N-Acetyl-alpha-D-glucosamine 1-phosphate => UDP-N-acetyl-alpha-D-glucosamine. UTP + N-Acetyl-alpha-D-glucosamine 1-phosphate <=> Diphosphate + UDP-N-acetyl-alpha-D-glucosamine (R00416, EC 2.7.7.23). Catalysed by bifunctional UDP-N-acetylglucosamine pyrophosphorylase / glucosamine-1-phosphate N-acetyltransferase: AZC_1718.

## Other genes on the map
- AZC_1522: NAD-dependent epimerase [K01784; EC 5.1.3.2]
- AZC_1962: putative short-chain dehydrogenase [K01784; EC 5.1.3.2]
- AZC_0163: UDP-galactose 4-epimerase [K01784; EC 5.1.3.2]
- AZC_2261: UDP-glucuronate 5'-epimerase [K08679; EC 5.1.3.6]
- AZC_4371: putative short-chain dehydrogenase [K08679; EC 5.1.3.6]

## Modules complete in this genome
- dTDP-L-Rha biosynthesis, Glc-1P => dTDP-L-Rha (M00793)
- GDP-L-Fuc biosynthesis, GDP-Man => GDP-L-Fuc (M01016)
- GDP-D-Rha4N biosynthesis, Fru-6P => GDP-D-Rha4N (M01006)
- GDP-D-Rha biosynthesis, GDP-Man => GDP-D-Rha (M01018)
